A KEGG organism pathway
Organism: Pyxicephalus adspersus (African bullfrog) (Eukaryotes > Animals > Amphibians > Anura)
Projected from a reference pathway through KEGG orthologs, so not all of it need apply to this organism.
Only part of this genome's gene assignments is listed here.

[Reactions]
  (1R,2S)-Naphthalene 1,2-oxide => (1R)-Hydroxy-(2R)-glutathionyl-1,2-dihydronaphthalene. (1R,2S)-Naphthalene 1,2-oxide + Glutathione <=> (1R)-Hydroxy-(2R)-glutathionyl-1,2-dihydronaphthalene (R07002, EC 2.5.1.18). Catalysed by glutathione S-transferase: MGST1 (140323107); glutathione S-transferase kappa 1: GSTK1 (140340142); glutathione S-transferase P: GSTP1 (140339361).
  1,2-Dihydronaphthalene-1,2-diol => Naphthalene-1,2-diol. 1,2-Dihydronaphthalene-1,2-diol + NADP+ <=> Naphthalene-1,2-diol + NADPH + H+ (R07015, EC 1.3.1.20). Catalysed by 20alpha/3alpha-hydroxysteroid dehydrogenase / dihydrodiol dehydrogenase: 140323237.
  (1S,2R)-Naphthalene 1,2-oxide => (1R)-Glutathionyl-(2R)-hydroxy-1,2-dihydronaphthalene. (1S,2R)-Naphthalene 1,2-oxide + Glutathione <=> (1R)-Glutathionyl-(2R)-hydroxy-1,2-dihydronaphthalene (R07003, EC 2.5.1.18). Catalysed by glutathione S-transferase: MGST1; glutathione S-transferase kappa 1: GSTK1; glutathione S-transferase P: GSTP1.
  (1S,2R)-Naphthalene 1,2-oxide => (1S)-Hydroxy-(2S)-glutathionyl-1,2-dihydronaphthalene. (1S,2R)-Naphthalene 1,2-oxide + Glutathione <=> (1S)-Hydroxy-(2S)-glutathionyl-1,2-dihydronaphthalene (R07004, EC 2.5.1.18). Catalysed by glutathione S-transferase: MGST1; glutathione S-transferase kappa 1: GSTK1; glutathione S-transferase P: GSTP1.
  1-Nitronaphthalene-7,8-oxide => 1-Nitro-7-hydroxy-8-glutathionyl-7,8-dihydronaphthalene. 1-Nitronaphthalene-7,8-oxide + Glutathione <=> 1-Nitro-7-hydroxy-8-glutathionyl-7,8-dihydronaphthalene (R07023, EC 2.5.1.18). Catalysed by glutathione S-transferase: MGST1; glutathione S-transferase kappa 1: GSTK1; glutathione S-transferase P: GSTP1.
  1-Nitronaphthalene-7,8-oxide => 1-Nitro-7-glutathionyl-8-hydroxy-7,8-dihydronaphthalene. 1-Nitronaphthalene-7,8-oxide + Glutathione <=> 1-Nitro-7-glutathionyl-8-hydroxy-7,8-dihydronaphthalene (R07024, EC 2.5.1.18). Catalysed by glutathione S-transferase: MGST1; glutathione S-transferase kappa 1: GSTK1; glutathione S-transferase P: GSTP1.
  1-Nitronaphthalene-5,6-oxide => 1-Nitro-5-hydroxy-6-glutathionyl-5,6-dihydronaphthalene. 1-Nitronaphthalene-5,6-oxide + Glutathione <=> 1-Nitro-5-hydroxy-6-glutathionyl-5,6-dihydronaphthalene (R07025, EC 2.5.1.18). Catalysed by glutathione S-transferase: MGST1; glutathione S-transferase kappa 1: GSTK1; glutathione S-transferase P: GSTP1.
  1-Nitronaphthalene-5,6-oxide => 1-Nitro-5-glutathionyl-6-hydroxy-5,6-dihydronaphthalene. 1-Nitronaphthalene-5,6-oxide + Glutathione <=> 1-Nitro-5-glutathionyl-6-hydroxy-5,6-dihydronaphthalene (R07026, EC 2.5.1.18). Catalysed by glutathione S-transferase: MGST1; glutathione S-transferase kappa 1: GSTK1; glutathione S-transferase P: GSTP1.
  Bromobenzene-3,4-oxide => 3,4-Dihydro-3-hydroxy-4-S-glutathionyl bromobenzene. Bromobenzene-3,4-oxide + Glutathione <=> 3,4-Dihydro-3-hydroxy-4-S-glutathionyl bromobenzene (R07069, EC 2.5.1.18). Catalysed by glutathione S-transferase: MGST1; glutathione S-transferase kappa 1: GSTK1; glutathione S-transferase P: GSTP1.
  Bromobenzene-2,3-oxide => 2,3-Dihydro-2-S-glutathionyl-3-hydroxy bromobenzene. Bromobenzene-2,3-oxide + Glutathione <=> 2,3-Dihydro-2-S-glutathionyl-3-hydroxy bromobenzene (R07070, EC 2.5.1.18). Catalysed by glutathione S-transferase: MGST1; glutathione S-transferase kappa 1: GSTK1; glutathione S-transferase P: GSTP1.
  Benzo[a]pyrene-7,8-dihydrodiol => 7,8-Dihydro-7-hydroxy-8-S-glutathionyl-benzo[a]pyrene. Benzo[a]pyrene-7,8-dihydrodiol + Glutathione <=> 7,8-Dihydro-7-hydroxy-8-S-glutathionyl-benzo[a]pyrene + H2O (R07084, EC 2.5.1.18). Catalysed by glutathione S-transferase: MGST1; glutathione S-transferase kappa 1: GSTK1; glutathione S-transferase P: GSTP1.
  Benzo[a]pyrene-4,5-oxide => 4,5-Dihydro-4-hydroxy-5-S-glutathionyl-benzo[a]pyrene. Benzo[a]pyrene-4,5-oxide + Glutathione <=> 4,5-Dihydro-4-hydroxy-5-S-glutathionyl-benzo[a]pyrene (R07083, EC 2.5.1.18). Catalysed by glutathione S-transferase: MGST1; glutathione S-transferase kappa 1: GSTK1; glutathione S-transferase P: GSTP1.
  2,2-Dichloroacetaldehyde => S-(2,2-Dichloro-1-hydroxy)ethyl glutathione. 2,2-Dichloroacetaldehyde + Glutathione <=> S-(2,2-Dichloro-1-hydroxy)ethyl glutathione (R07091, EC 2.5.1.18). Catalysed by glutathione S-transferase: MGST1; glutathione S-transferase kappa 1: GSTK1; glutathione S-transferase P: GSTP1.
  1,1-Dichloroethylene epoxide => 2-(S-Glutathionyl)acetyl chloride. 1,1-Dichloroethylene epoxide + Glutathione <=> 2-(S-Glutathionyl)acetyl chloride + Hydrochloric acid (R07092, EC 2.5.1.18). Catalysed by glutathione S-transferase: MGST1; glutathione S-transferase kappa 1: GSTK1; glutathione S-transferase P: GSTP1.
  2-(S-Glutathionyl)acetyl chloride => 2-(S-Glutathionyl)acetyl glutathione. 2-(S-Glutathionyl)acetyl chloride + Glutathione <=> 2-(S-Glutathionyl)acetyl glutathione + Hydrochloric acid (R07094, EC 2.5.1.18). Catalysed by glutathione S-transferase: MGST1; glutathione S-transferase kappa 1: GSTK1; glutathione S-transferase P: GSTP1.
  Chloroacetyl chloride => S-(2-Chloroacetyl)glutathione. Chloroacetyl chloride + Glutathione <=> S-(2-Chloroacetyl)glutathione + Hydrochloric acid (R07093, EC 2.5.1.18). Catalysed by glutathione S-transferase: MGST1; glutathione S-transferase kappa 1: GSTK1; glutathione S-transferase P: GSTP1.
  Chloral hydrate => Trichloroacetate. Chloral hydrate + NAD+ <=> Trichloroacetate + NADH + H+ (R07104, EC 1.2.1.5). Catalysed by aldehyde dehydrogenase (NAD(P)+): 140333606.
  Chloral hydrate => Trichloroethanol. Chloral hydrate + NADH + H+ <=> Trichloroethanol + NAD+ + H2O (R07105, EC 1.1.1.1). Catalysed by S-(hydroxymethyl)glutathione dehydrogenase / alcohol dehydrogenase: 140326735; alcohol dehydrogenase 1/7: 140326739, 140326742; alcohol dehydrogenase 4: 140326736.
  Trichloroethene => S-(1,2-Dichlorovinyl)glutathione. Trichloroethene + Glutathione <=> S-(1,2-Dichlorovinyl)glutathione + Hydrochloric acid (R07100, EC 2.5.1.18). Catalysed by glutathione S-transferase: MGST1; glutathione S-transferase kappa 1: GSTK1; glutathione S-transferase P: GSTP1.
  2-Bromoacetaldehyde => S-(Formylmethyl)glutathione. 2-Bromoacetaldehyde + Glutathione <=> S-(Formylmethyl)glutathione + Hydrobromic acid (R07116, EC 2.5.1.18). Catalysed by glutathione S-transferase: MGST1; glutathione S-transferase kappa 1: GSTK1; glutathione S-transferase P: GSTP1.
  1,2-Dibromoethane => Glutathione episulfonium ion. 1,2-Dibromoethane + Glutathione + H+ <=> Glutathione episulfonium ion + 2 Hydrobromic acid (R07113, EC 2.5.1.18). Catalysed by glutathione S-transferase: MGST1; glutathione S-transferase kappa 1: GSTK1; glutathione S-transferase P: GSTP1.
  Aflatoxin B1-exo-8,9-epoxide => Aflatoxin B1exo-8,9-epoxide-GSH. Aflatoxin B1-exo-8,9-epoxide + Glutathione <=> Aflatoxin B1exo-8,9-epoxide-GSH (R09409, EC 2.5.1.18). Catalysed by glutathione S-transferase: MGST1; glutathione S-transferase kappa 1: GSTK1; glutathione S-transferase P: GSTP1.
  Aflatoxin B1 dialdehyde <=> 1,2,3,4-Tetrahydro-alpha,7-dihydroxy-beta-(hydroxymethyl)-9-methoxy-3,4-dioxocyclopenta[c][1]benzopyran-6-propanal (R09412). Catalysed by aflatoxin B1 aldehyde reductase: 140340735.
  1,2,3,4-Tetrahydro-alpha,7-dihydroxy-beta-(hydroxymethyl)-9-methoxy-3,4-dioxocyclopenta[c][1]benzopyran-6-propanal <=> 6-[2,3-Dihydroxy-1-(hydroxymethyl)propyl]-1,2-dihydro-7-hydroxy-9-methoxy-cyclopenta[c][1]benzopyran-3,4-dione (R09414). Catalysed by aflatoxin B1 aldehyde reductase: 140340735.
  Aflatoxin B1 dialdehyde <=> alpha-(1,2-Dihydroxyethyl)-1,2,3,4-tetrahydro-7-hydroxy-9-methoxy-3,4-dioxocyclopenta[c][1]benzopyran-6-acetaldehyde (R09413). Catalysed by aflatoxin B1 aldehyde reductase: 140340735.
  alpha-(1,2-Dihydroxyethyl)-1,2,3,4-tetrahydro-7-hydroxy-9-methoxy-3,4-dioxocyclopenta[c][1]benzopyran-6-acetaldehyde <=> 6-[2,3-Dihydroxy-1-(hydroxymethyl)propyl]-1,2-dihydro-7-hydroxy-9-methoxy-cyclopenta[c][1]benzopyran-3,4-dione (R09415). Catalysed by aflatoxin B1 aldehyde reductase: 140340735.
  4-(N-Nitrosomethylamino)-1-(3-pyridyl)-1-butanone => 4-(Methylnitrosamino)-1-(3-pyridyl)-1-butanol. 4-(N-Nitrosomethylamino)-1-(3-pyridyl)-1-butanone + NADPH + H+ <=> 4-(Methylnitrosamino)-1-(3-pyridyl)-1-butanol + NADP+ (R09420, EC 1.1.1.146, 1.1.1.184, 1.3.1.20). Catalysed by carbonyl reductase 1: 140344862; 20alpha/3alpha-hydroxysteroid dehydrogenase / dihydrodiol dehydrogenase: 140323237; corticosteroid 11-beta-dehydrogenase isozyme 1: 140326275, 140333664, HSD11B1 (140340349).

The pathway described above: Metabolism of xenobiotics by cytochrome P450 - Pyxicephalus adspersus (African bullfrog)
KEGG pathway pads00980
Class: Metabolism > Xenobiotics biodegradation and metabolism
